Spinocerebellar ataxia - Myotis lucifugus (little brown bat)
KEGG pathway mlf05017
Organism: Myotis lucifugus (little brown bat) (Eukaryotes > Animals > Mammals > Chiroptera)
Derived from the reference map by orthology, which does not show that the pathway is active here.
Class: Human Diseases > Neurodegenerative disease

Interactions and regulation (reference wiring, genes placed by orthology):
  L-Glutamate activates GRM1 and GRIA1/GRIA2/GRIA3.
  GRM1 activates GNAQ.
  GNAQ activates PLCB1 group (PLCB1, PLCB2, PLCB3, PLCB4, 102432706 [PLCB]).
  PLCB1 group activates Diacylglycerol and D-myo-Inositol 1,4,5-trisphosphate.
  D-myo-Inositol 1,4,5-trisphosphate activates ITPR2/ITPR3.
  Diacylglycerol activates PRKCA/PRKCB/102419083 [PRKCG].
  PRKCA/PRKCB/102419083 [PRKCG] has lost its interaction with TRPC3.
  Calcium cation activates RYR1.
  ATXN2/ATXN2L/ATXN3 activates ITPR2/ITPR3.
  PDYN activates GRIN2A group (GRIN2A, GRIN2B, GRIN3A, GRIN3B).
  OMA1 activates OPA1.
  PRKCA/PRKCB/102419083 [PRKCG] inhibits TRPC3.
  SPTBN2 inhibits GRM1.
  ATXN3 indirectly inhibits the complex of PSMA6 group (PSMA6, PSMA2, PSMA4, PSMA7, PSMA8, PSMA5, PSMA1, PSMA3, PSMB6, PSMB7, PSMB3, PSMB2, PSMB5, PSMB1, PSMB4) + PSMC1 group (PSMC1, PSMC4, PSMC6, PSMC3, PSMC5, PSMD2, PSMD1, PSMD3, PSMD9, PSMD12, PSMD11, PSMD6, PSMD7, PSMD13, PSMD4, PSMD14, PSMD8, ADRM1, SEM1, 102424282 [PSMC2], 102442226 [RPN13]).
  ERN1 activates MAP3K5.
  MAP3K5 activates MAPK9/MAPK8/MAPK10.
  ATXN1/ATXN1L inhibits KAT5.
  The complex of KAT5 + RORA has lost its interaction with ATP2A1/ATP2A2/ATP2A3, TRPC3, SLC1A6 and GRM1.
  AMBRA1 activates BECN1/102417876 [BECN]/102422056 [BECN] by phosphorylation.
  ATXN3 has lost its interaction with BECN1/102417876 [BECN]/102422056 [BECN].
  PUM2/PUM1 has lost its interaction with ATXN1/ATXN1L.
  MTOR inhibits ULK2 by phosphorylation.
  PIK3C3 activates 1-Phosphatidyl-1D-myo-inositol 3-phosphate.
  1-Phosphatidyl-1D-myo-inositol 3-phosphate activates WIPI2/WIPI1.
  ATG2B/ATG2A binds WIPI2/WIPI1.
  TBP/TBPL1/TBPL2 has lost its interaction with XBP1 and MYOD1.
  TBP/TBPL1/TBPL2 inhibits RBPJL/RBPJ, SP1, GTF2B and NFYA.
  RELN activates VLDLR.
  VLDLR binds DAB1.
  DAB1 activates PIK3CD group (PIK3CD, PIK3CA, PIK3CB, PIK3R3, PIK3R1, PIK3R2, 102419324 [PIK3R1_2_3], 102441522 [PIK3R1_2_3]).
  PIK3CD group activates AKT3/AKT2/102443279 [AKT].

Genes:
  PIK3C3 (102439076): phosphatidylinositol 3-kinase catalytic subunit type 3 isoform X1 [K00914; EC 2.7.1.137]
  PIK3CD (102422649): LOW QUALITY PROTEIN: phosphatidylinositol 4,5-bisphosphate 3-kinase catalytic subunit delta isoform [K00922; EC 2.7.1.153]
  PIK3CA (102433534): phosphatidylinositol 4,5-bisphosphate 3-kinase catalytic subunit alpha isoform isoform X1 [K00922; EC 2.7.1.153]
  PIK3CB (102441064): phosphatidylinositol 4,5-bisphosphate 3-kinase catalytic subunit beta isoform isoform X1 [K00922; EC 2.7.1.153]
  102419324: LOW QUALITY PROTEIN: phosphatidylinositol 3-kinase regulatory subunit beta-like [K02649]
  PIK3R3 (102426106): phosphatidylinositol 3-kinase regulatory subunit gamma [K02649]
  PIK3R1 (102427890): phosphatidylinositol 3-kinase regulatory subunit alpha isoform X2 [K02649]
  PIK3R2 (102429230): phosphatidylinositol 3-kinase regulatory subunit beta [K02649]
  102441522: LOW QUALITY PROTEIN: phosphatidylinositol 3-kinase regulatory subunit beta-like [K02649]
  PRKCA (102438932): protein kinase C alpha type isoform X2 [K02677; EC 2.7.11.13]
  PSMA1 (102425755): proteasome subunit alpha type-1 isoform X2 [K02725; EC 3.4.25.1]
  PSMA2 (102430693): proteasome subunit alpha type-2 [K02726; EC 3.4.25.1]
  PSMA3 (102441550): proteasome subunit alpha type-3 isoform X1 [K02727; EC 3.4.25.1]
  PSMA4 (102443295): proteasome subunit alpha type-4 [K02728; EC 3.4.25.1]
  PSMA5 (102433370): proteasome subunit alpha type-5 [K02729; EC 3.4.25.1]
  PSMA6 (102427406): proteasome subunit alpha type-6 isoform X1 [K02730; EC 3.4.25.1]
  PSMA7 (102417881): proteasome subunit alpha type-7 [K02731; EC 3.4.25.1]
  PSMA8 (102437849): proteasome subunit alpha type-7-like [K02731; EC 3.4.25.1]
  PSMB1 (102417682): proteasome subunit beta type-1 isoform X1 [K02732; EC 3.4.25.1]
  PSMB2 (102435851): proteasome subunit beta type-2 isoform X1 [K02734; EC 3.4.25.1]
  PSMB3 (102431508): proteasome subunit beta type-3 [K02735; EC 3.4.25.1]
  PSMB4 (102425460): proteasome subunit beta type-4 [K02736; EC 3.4.25.1]
  PSMB5 (102423217): proteasome subunit beta type-5 [K02737; EC 3.4.25.1]
  PSMB6 (102418407): proteasome subunit beta type-6 [K02738; EC 3.4.25.1]
  PSMB7 (102439667): proteasome subunit beta type-7 isoform X1 [K02739; EC 3.4.25.1]
  PSMD2 (102443262): 26S proteasome non-ATPase regulatory subunit 2 isoform X1 [K03028]
  PSMD4 (102422700): 26S proteasome non-ATPase regulatory subunit 4 isoform X1 [K03029]
  PSMD14 (102425716): 26S proteasome non-ATPase regulatory subunit 14 isoform X1 [K03030]
  PSMD8 (102438435): 26S proteasome non-ATPase regulatory subunit 8 [K03031]
  PSMD1 (102428423): 26S proteasome non-ATPase regulatory subunit 1 isoform X1 [K03032]
  PSMD3 (102419646): 26S proteasome non-ATPase regulatory subunit 3 [K03033]
  PSMD12 (102440708): 26S proteasome non-ATPase regulatory subunit 12 [K03035]
  PSMD11 (102432769): 26S proteasome non-ATPase regulatory subunit 11 isoform X1 [K03036]
  PSMD6 (102425427): 26S proteasome non-ATPase regulatory subunit 6 isoform X1 [K03037]
  PSMD7 (102436883): LOW QUALITY PROTEIN: 26S proteasome non-ATPase regulatory subunit 7 [K03038]
  PSMD13 (102442870): 26S proteasome non-ATPase regulatory subunit 13 [K03039]
  102424282: 26S proteasome regulatory subunit T1 [K03061]
  PSMC1 (102433715): 26S proteasome regulatory subunit 4 isoform X2 [K03062]
  PSMC4 (102428399): 26S proteasome regulatory subunit 6B [K03063]
  PSMC6 (102441448): 26S proteasome regulatory subunit 10B isoform X1 [K03064]
  PSMC3 (102419406): 26S proteasome regulatory subunit 6A [K03065]
  PSMC5 (102439127): LOW QUALITY PROTEIN: 26S proteasome regulatory subunit 8 [K03066]
  TBP (102418215): TATA-box-binding protein isoform X2 [K03120]
  TBPL1 (102422835): TATA box-binding protein-like protein 1 isoform X2 [K03120]
  TBPL2 (102432460): TATA box-binding protein-like protein 2 [K03120]
  GTF2B (102423295): transcription initiation factor TFIIB [K03124]
  CACNA1A (102423622): LOW QUALITY PROTEIN: voltage-dependent P/Q-type calcium channel subunit alpha-1A [K04344]
  MAP3K5 (102439932): LOW QUALITY PROTEIN: mitogen-activated protein kinase kinase kinase 5 [K04426; EC 2.7.11.25]
  MAPK9 (102418507): mitogen-activated protein kinase 9 isoform X1 [K04440; EC 2.7.11.24]
  MAPK8 (102430582): mitogen-activated protein kinase 8 isoform X1 [K04440; EC 2.7.11.24]
  MAPK10 (102437455): mitogen-activated protein kinase 10 isoform X1 [K04440; EC 2.7.11.24]
  AKT3 (102439923): RAC-gamma serine/threonine-protein kinase isoform X1 [K04456; EC 2.7.11.1]
  AKT2 (102443221): RAC-beta serine/threonine-protein kinase [K04456; EC 2.7.11.1]
  102443279: leukocyte immunoglobulin-like receptor subfamily A member 6 [K04456; EC 2.7.11.1]
  GRM1 (102428336): metabotropic glutamate receptor 1 isoform X1 [K04603]
  GNAQ (102424688): guanine nucleotide-binding protein G(q) subunit alpha [K04634]
  SP1 (102419937): transcription factor Sp1 [K04684]
  KCND3 (102417507): LOW QUALITY PROTEIN: potassium voltage-gated channel subfamily D member 3 [K04893]
  ITPR2 (102422734): inositol 1,4,5-trisphosphate receptor type 2 isoform X1 [K04959]
  ITPR3 (102442861): LOW QUALITY PROTEIN: inositol 1,4,5-trisphosphate receptor type 3 [K04960]
  RYR1 (102437305): LOW QUALITY PROTEIN: ryanodine receptor 1 [K04961]
  TRPC3 (102441906): LOW QUALITY PROTEIN: short transient receptor potential channel 3 [K04966]
  GRIA1 (102421761): glutamate receptor 1 isoform X1 [K05197]
  GRIA2 (102441353): glutamate receptor 2 isoform X3 [K05198]
  GRIA3 (102438664): glutamate receptor 3 isoform X1 [K05199]
  GRIN2A (102436175): glutamate receptor ionotropic, NMDA 2A isoform X1 [K05209]
  GRIN2B (102433108): glutamate receptor ionotropic, NMDA 2B [K05210]
  GRIN3A (102430817): LOW QUALITY PROTEIN: glutamate receptor ionotropic, NMDA 3A [K05213]
  GRIN3B (102425604): glutamate receptor ionotropic, NMDA 3B isoform X1 [K05214]
  SLC1A6 (102430770): excitatory amino acid transporter 4 isoform X1 [K05617]
  ATP2A1 (102431228): sarcoplasmic/endoplasmic reticulum calcium ATPase 1 isoform X1 [K05853; EC 7.2.2.10]
  ATP2A2 (102434429): sarcoplasmic/endoplasmic reticulum calcium ATPase 2 isoform X1 [K05853; EC 7.2.2.10]
  ATP2A3 (102438797): LOW QUALITY PROTEIN: sarcoplasmic/endoplasmic reticulum calcium ATPase 3 [K05853; EC 7.2.2.10]
  PLCB1 (102429686): 1-phosphatidylinositol 4,5-bisphosphate phosphodiesterase beta-1 [K05858; EC 3.1.4.11]
  PLCB2 (102432440): LOW QUALITY PROTEIN: 1-phosphatidylinositol 4,5-bisphosphate phosphodiesterase beta-2 [K05858; EC 3.1.4.11]
  102432706: 1-phosphatidylinositol 4,5-bisphosphate phosphodiesterase beta-1 [K05858; EC 3.1.4.11]
  PLCB3 (102438291): 1-phosphatidylinositol 4,5-bisphosphate phosphodiesterase beta-3 [K05858; EC 3.1.4.11]
  PLCB4 (102441813): 1-phosphatidylinositol 4,5-bisphosphate phosphodiesterase beta-4 isoform X2 [K05858; EC 3.1.4.11]
  VDAC1 (102433336): voltage-dependent anion-selective channel protein 1 [K05862]
  SLC25A5 (102423425): ADP/ATP translocase 2 [K05863]
  SLC25A31 (102425183): ADP/ATP translocase 4 [K05863]
  102426982: solute carrier family 25 (mitochondrial adenine nucleotide translocator), member 4/5/6/31 [K05863]
  SLC25A4 (102435956): ADP/ATP translocase 1 [K05863]
  102442613: solute carrier family 25 (mitochondrial adenine nucleotide translocator), member 4/5/6/31 [K05863]
  RBPJL (102428796): LOW QUALITY PROTEIN: recombining binding protein suppressor of hairless-like protein [K06053]
  RBPJ (102441013): recombining binding protein suppressor of hairless isoform X1 [K06053]
  RELN (102422748): LOW QUALITY PROTEIN: reelin [K06249; EC 3.4.21.-]
  ADRM1 (102419566): proteasomal ubiquitin receptor ADRM1 isoform X1 [K06691]
  102442226: 26S proteasome regulatory subunit N13 [K06691]
  PSMD9 (102432905): 26S proteasome non-ATPase regulatory subunit 9 [K06693]
  MTOR (102434974): LOW QUALITY PROTEIN: serine/threonine-protein kinase mTOR [K07203; EC 2.7.11.1]
  NFYA (102432164): nuclear transcription factor Y, alpha [K08064]
  ULK2 (102440434): serine/threonine-protein kinase ULK2 [K08269; EC 2.7.11.1]
  ATG13 (102429007): autophagy-related protein 13 isoform X4 [K08331]
  PIK3R4 (102421937): phosphoinositide 3-kinase regulatory subunit 4 isoform X1 [K08333; EC 2.7.11.1]
  102417876: beclin-2-like [K08334]
  102422056: beclin-2-like [K08334]
  BECN1 (102440396): beclin-1 isoform X2 [K08334]
  RORA (102433696): RAR-related orphan receptor alpha [K08532]
  102419640: cytochrome c [K08738]
  102420929: cytochrome c [K08738]
  102421025: cytochrome c [K08738]
  102422013: cytochrome c [K08738]
  102424392: cytochrome c [K08738]
  102436841: cytochrome c [K08738]
  ERN1 (102419407): serine/threonine-protein kinase/endoribonuclease IRE1 isoform X1 [K08852; EC 2.7.11.1, 3.1.26.-]
  AFG3L2 (102430000): AFG3 family protein [K08956; EC 3.4.24.-]
  XBP1 (102424434): LOW QUALITY PROTEIN: X-box-binding protein 1 [K09027]
  MYOD1 (102419839): myogenic factor 3 [K09064]
  PPIF (102431195): LOW QUALITY PROTEIN: peptidyl-prolyl cis-trans isomerase F, mitochondrial [K09565; EC 5.2.1.8]
  SEM1 (102421233): LOW QUALITY PROTEIN: 26S proteasome complex subunit SEM1 [K10881]
  KAT5 (102425071): histone acetyltransferase KAT5 isoform X1 [K11304; EC 2.3.1.48]
  ATXN3 (102435893): ataxin-3 isoform X1 [K11863; EC 3.4.22.-]
  NOP56 (102428920): LOW QUALITY PROTEIN: nucleolar protein 56 [K14564]
  VDAC2 (102431583): voltage-dependent anion-selective channel protein 2 [K15040]
  VDAC3 (102441962): voltage-dependent anion-selective channel protein 3 isoform X1 [K15041]
  PDYN (102431576): proenkephalin-B [K15840]
  OPA1 (102417559): dynamin-like 120 kDa protein, mitochondrial isoform X4 [K17079; EC 3.6.5.5]
  RB1CC1 (102420949): RB1-inducible coiled-coil protein 1 isoform X1 [K17589]
  TWNK (102430362): twinkle protein, mitochondrial isoform X1 [K17680; EC 5.6.2.3]
  ATG14 (102429937): beclin 1-associated autophagy-related key regulator [K17889]
  ATG2B (102423913): autophagy-related protein 2 homolog B [K17906]
  ATG2A (102442626): LOW QUALITY PROTEIN: autophagy-related protein 2 homolog A [K17906]
  WIPI2 (102433550): WD repeat domain phosphoinositide-interacting protein 2 isoform X2 [K17908]
  WIPI1 (102435534): WD repeat domain phosphoinositide-interacting protein 1 isoform X6 [K17908]
  PUM2 (102422886): pumilio RNA-binding family [K17943]
  PUM1 (102436619): pumilio RNA-binding family [K17943]
  AMBRA1 (102431271): activating molecule in BECN1-regulated autophagy protein 1 isoform X4 [K17985]
  ATXN10 (102436217): ataxin-10 [K19323]
  BEAN1 (102427777): protein BEAN1 [K19324]
  PRKCB (102428240): protein kinase C beta type [K19662; EC 2.7.11.13]
  102419083: protein kinase C gamma type-like [K19663; EC 2.7.11.13]
  ATG101 (102429721): autophagy-related protein 101 [K19730]
  VLDLR (102441631): very low-density lipoprotein receptor isoform X2 [K20053]
  DAB1 (102435354): disabled homolog 1 isoform X1 [K20054]
  CIC (102423343): capicua transcriptional repressor [K20225]
  MCU (102420868): calcium uniporter protein, mitochondrial isoform X1 [K20858]
  NRBF2 (102418662): nuclear receptor-binding factor 2 isoform X1 [K21246]
  OMA1 (102436071): metalloendopeptidase OMA1, mitochondrial [K23010; EC 3.4.24.-]
  ATXN1 (102435642): ataxin-1 [K23616]
  ATXN1L (102441738): ataxin-1-like [K23616]
  ATXN2 (102418595): LOW QUALITY PROTEIN: ataxin-2 [K23625]
  ATXN2L (102433841): ataxin-2-like protein isoform X8 [K23625]
  FGF14 (102436324): fibroblast growth factor 14 [K23920]
  SPTBN2 (102417018): spectrin beta, non-erythrocytic 2 [K23932]
